One subsystem of EMBL GEMs Chelatococcus sambhunathii DSM 18167, a genome-scale metabolic model of Chelatococcus sambhunathii DSM 18167: 5 reactions and 6 genes.
The model file names no subsystems; reactions are grouped by the subsystem or pathway that their identifiers have in BiGG, VMH, KEGG or MetaCyc, so a group may be only a fragment of its pathway.

- H+ + D-Lactaldehyde + Nicotinamide adenine dinucleotide - reduced ⇌ (R)-Propane-1,2-diol + Nicotinamide adenine dinucleotide in the cytosol. Lacaldehyde reductase (R-propane-1,2-diol forming) (EC 1.1.1.77), encoded by WP_055459477.1.
- Dihydroxyacetone phosphate → Methylglyoxal + Phosphate in the cytosol. Methylglyoxal synthase (EC 4.2.3.3), encoded by WP_055460736.1 (can also be spontaneous).
- H+ + Methylglyoxal + Nicotinamide adenine dinucleotide phosphate - reduced → Acetol + Nicotinamide adenine dinucleotide phosphate in the cytosol. Aldose reductase (methylglyoxal) (EC 1.1.1.-), encoded by WP_055459589.1 or WP_055461051.1.
- Reduced glutathione + Methylglyoxal → (R)-S-Lactoylglutathione in the cytosol. Lactoylglutathione lyase (EC 4.4.1.5), encoded by WP_055459080.1.
- H2O + (R)-S-Lactoylglutathione → Reduced glutathione + H+ + D-Lactate in the cytosol. Hydroxyacylglutathione hydrolase (EC 3.1.2.6), encoded by WP_055458534.1.

Subsystem: Methylglyoxal Metabolism